Transferases: glycosyltransferases (EC 2.4) in the metabolic network rhea_ALIF1 of Aliivibrio fischeri (strain ATCC 700601 / ES114) (Vibrio fischeri)

- purine-nucleoside phosphorylase: alpha-D-ribose 1-phosphate + hypoxanthine <=> inosine + phosphate [generic compartment 1]. Genes: ppnP. EC 2.4.2.1
- purine-nucleoside phosphorylase: alpha-D-ribose 1-phosphate + adenine <=> adenosine + phosphate [generic compartment 1]. Genes: ppnP. EC 2.4.2.1
- xanthine phosphoribosyltransferase: GMP + diphosphate <=> 5-phospho-alpha-D-ribose 1-diphosphate + guanine [generic compartment 1]. Genes: gpt. EC 2.4.2.22
- hypoxanthine phosphoribosyltransferase: IMP + diphosphate <=> 5-phospho-alpha-D-ribose 1-diphosphate + hypoxanthine [generic compartment 1]. Genes: gpt. EC 2.4.2.8
- purine-nucleoside phosphorylase: alpha-D-ribose 1-phosphate + guanine <=> guanosine + phosphate [generic compartment 1]. Genes: ppnP. EC 2.4.2.1
- ATP phosphoribosyltransferase: diphosphate + 1-(5-phospho-beta-D-ribosyl)-ATP <=> 5-phospho-alpha-D-ribose 1-diphosphate + ATP [generic compartment 1]. Genes: hisG. EC 2.4.2.17
- starch synthase: [(1->4)-alpha-D-glucosyl](n) + ADP-alpha-D-glucose <=> [(1->4)-alpha-D-glucosyl](n+1) + ADP [generic compartment 1]. Genes: glgA. EC 2.4.1.21
- purine-nucleoside phosphorylase: alpha-D-ribose 1-phosphate + a purine nucleobase <=> a purine D-ribonucleoside + phosphate [generic compartment 1]. Genes: deoD or deoD or deoD or ppnP. EC 2.4.2.1
- tRNA-guanosine(34) preQ1 transglycosylase: guanosine(34) in tRNA + 7-aminomethyl-7-carbaguanine <=> 7-aminomethyl-7-carbaguanosine(34) in tRNA + guanine [generic compartment 1]. Genes: tgt. EC 2.4.2.29
- S-adenosylmethionine:tRNA ribosyltransferase-isomerase: 7-aminomethyl-7-carbaguanosine(34) in tRNA + S-adenosyl-L-methionine <=> epoxyqueuosine(34) in tRNA + adenine + L-methionine [generic compartment 1]. Genes: queA. EC 2.4.99.17
- purine-nucleoside phosphorylase: 2-deoxy-alpha-D-ribose 1-phosphate + a purine nucleobase <=> a purine 2'-deoxy-D-ribonucleoside + phosphate [generic compartment 1]. Genes: deoD or deoD or deoD. EC 2.4.2.1
- purine-nucleoside phosphorylase: alpha-D-ribose 1-phosphate + xanthine <=> xanthosine + phosphate [generic compartment 1]. Genes: ppnP. EC 2.4.2.1
- pyrimidine-nucleoside phosphorylase: alpha-D-ribose 1-phosphate + cytosine <=> cytidine + phosphate [generic compartment 1]. Genes: ppnP. EC 2.4.2.2
- xanthine phosphoribosyltransferase: XMP + diphosphate <=> 5-phospho-alpha-D-ribose 1-diphosphate + xanthine [generic compartment 1]. Genes: gpt. EC 2.4.2.22
- adenine phosphoribosyltransferase: diphosphate + AMP <=> 5-phospho-alpha-D-ribose 1-diphosphate + adenine [generic compartment 1]. Genes: apt. EC 2.4.2.7
- pyrimidine-nucleoside phosphorylase: uridine + phosphate <=> alpha-D-ribose 1-phosphate + uracil [generic compartment 1]. Genes: ppnP. EC 2.4.2.2
- 2-deoxy-alpha-D-ribose 1-phosphate + thymine <=> thymidine + phosphate [generic compartment 1]. Genes: ppnP or deoA. EC 2.4.2.4, 2.4.2.2
- undecaprenyldiphospho-muramoylpentapeptide beta-N-acetylglucosaminyltransferase: UDP + di-trans,octa-cis-undecaprenyl diphospho-[N-acetyl-alpha-D-glucosaminyl-(1->4)]-N-acetyl-alpha-D-muramoyl-L-alanyl-D-glutamyl-meso-2,6-diaminopimeloyl-D-alanyl-D-alanine + H(+) <=> UDP-N-acetyl-alpha-D-glucosamine + di-trans,octa-cis-undecaprenyl diphospho-N-acetyl-alpha-D-muramoyl-L-alanyl-D-glutamyl-meso-2,6-diaminopimeloyl-D-alanyl-D-alanine [generic compartment 1]. Genes: murG. EC 2.4.1.227
- lipid-A-disaccharide synthase: UDP + a lipid A disaccharide <=> a lipid X + a UDP-2-N,3-O-bis[(3R)-3-hydroxyacyl]-alpha-D-glucosamine [generic compartment 1]. Genes: lpxB. EC 2.4.1.182
